EMBL GEMs Bifidobacterium crudilactis LMG 23609: Reactions with no subsystem
Organism: Bifidobacterium crudilactis LMG 23609
15 reactions and 9 genes.

1. Alcohol dehydrogenase (ethanol, NADP), EC 1.1.1.71
   Acetaldehyde + H+ + NADPH => Ethanol + NADP+  (cytosol)
   Genes: WP_034252505.1

2. Cysteine transaminase irreversible, EC 2.6.1.3
   L-Glutamate + Mercaptopyruvate => 2-Oxoglutarate + L-Cysteine  (cytosol)

3. O succinylhomoserine lyase  L cysteine
   L-Cysteine + O-Succinyl-L-homoserine => H+ + Succinate + L Cystathionine  (cytosol)

4. Cystathionine g lyase
   H2O + L Cystathionine => 2-Oxobutanoate + L-Cysteine + Ammonium  (cytosol)
   Genes: WP_051867373.1

5. Biomass reaction
   0.000215957 10-Formyltetrahydrofolate + 0.497466 L-Alanine + 0.000215957 S-Adenosyl-L-methionine + 0.286451 L-Arginine + 0.233442 L-Asparagine + 0.233442 L-Aspartate + 52.4155 ATP + 0.00504062 Calcium + 0.00504062 Chloride + 0.000557809 CoA + 9.68419e-05 Co2+ + 0.129292 CTP + 0.000686609 Cu2+ + 0.0886878 L-Cysteine + 0.0253397 DATP + 0.0261638 DCTP + 0.0261638 DGTP + 0.0253397 DTTP + 0.000215957 FAD + 0.00650293 Fe2+ + 0.00756142 Fe3+ + 0.254849 L-Glutamine + 0.254849 L-Glutamate + 0.59329 Glycine + 0.208303 GTP + 47.0666 H2O + 0.0917461 L-Histidine + 0.281354 L-Isoleucine + 0.189029 Potassium + 0.436303 L-Leucine + 0.332324 L-Lysine + 0.148832 L-Methionine + 0.00840103 Magnesium + 0.000215957 5,10-Methylenetetrahydrofolate + 0.000669178 Mn2+ + 9.68419e-05 Menaquinol 8 + 0.00177318 NAD+ + 0.000432883 NADP+ + 0.179414 L-Phenylalanine + 0.214074 L-Proline + 0.000215957 Pyridoxal 5'-phosphate + 0.000215957 Riboflavin + 0.208977 L-Serine + 0.004201 Sulfate + 0.000215957 5,6,7,8-Tetrahydrofolate + 0.000215957 Thiamine diphosphate + 0.245675 L-Threonine + 0.0550478 L-Tryptophan + 0.133541 L-Tyrosine + 0.0968419 Undecaprenyl-diphospho-N-acetylmuramoyl-(N-acetylglucosamine)-L-ala-D-glu-meso-2,6-diaminopimeloyl-D-ala-D-ala + 0.139553 UTP + 0.409798 L-Valine + 0.000330231 Zinc => 52.2462 ADP + 52.2462 H+ + 52.242 Phosphate + 0.749462 Diphosphate  (cytosol)

6. NAD(P)H-flavin oxidoreductase, EC 1.5.1.39
   Reduced FMN + NADP+ => FMN + H+ + NADPH  (cytosol)
   Genes: ACFWT0_RS06215 [WP_034253341_1]

7. Glutathione peroxidase
   Oxidized glutathione + 2 H2O <=> 2 Reduced glutathione + Hydrogen peroxide  (extracellular space)
   Genes: WP_084674603.1

8. Acetohydroxy acid isomeroreductase, EC 1.1.1.86
   (S)-2-Acetolactate + H+ + NADPH => (R)-2,3-Dihydroxy-3-methylbutanoate + NADP+  (cytosol)
   Genes: ilvC [WP_034250774_1]

9. Nicotinate phosphoribosyltransferase
   Nicotinate D-ribonucleotide + Diphosphate <=> H+ + Nicotinate + 5-Phospho-alpha-D-ribose 1-diphosphate  (cytosol)
   Genes: WP_051867397.1

10. Phosphoglycerate kinase
   3-Phospho-D-glyceroyl phosphate + ADP <=> 3-Phospho-D-glycerate + ATP  (cytosol)
   Genes: ACFWT0_RS02525 [WP_034252442_1]

11. Phosphoglycerate mutase, EC 5.4.2.12
   3-Phospho-D-glycerate <=> D-Glycerate 2-phosphate  (cytosol)
   Genes: WP_034252228.1

12. Pyruvate synthase
   CoA + Pyruvate + Ferredoxin (oxidized form 4:2) <=> Acetyl-CoA + CO2 + H+ + Ferredoxin (reduced form 4:2)  (cytosol)

13. Hydroxymethylglutaryl CoA synthase (ir), EC 2.3.3.10
   Acetoacetyl-CoA + Acetyl-CoA + H2O => CoA + H+ + Hydroxymethylglutaryl CoA  (cytosol)

14. Hydroxymethylglutaryl CoA reductase (ir), EC 1.1.1.34
   2 H+ + 2 NADPH + Hydroxymethylglutaryl CoA => CoA + 2 NADP+ + R Mevalonate  (cytosol)

15. PPGKr, EC 3.1.3.9
   D-Glucose 6-phosphate + H2O => D-Glucose + Phosphate  (cytosol)
   Genes: ppgK [WP_034252168_1]